Pathway: RNA polymerase - Marinomonas primoryensis
KEGG pathway mpri03020
Organism: Marinomonas primoryensis (Prokaryotes > Bacteria > other Gammaproteobacteria > Marinomonas)
Genes are placed on KEGG's reference pathway by orthology. The organism may not use every step.
Class: Genetic Information Processing > Transcription

Genes:
- rpoB (MP3633_3636): DNA-directed RNA polymerase subunit beta [K03043; EC 2.7.7.6]
- rpoC (MP3633_3635): DNA-directed RNA polymerase subunit beta' [K03046; EC 2.7.7.6]
- rpoA (MP3633_3604): DNA-directed RNA polymerase subunit alpha [K03040; EC 2.7.7.6]
- rpoZ (MP3633_3730): DNA-directed RNA polymerase subunit omega [K03060; EC 2.7.7.6]
